GMP biosynthesis in Elizabethkingia argenteiflava

Class: Purine metabolism. Proteins placed by automatic annotation (unreviewed entries).

Sub-pathway: GMP from XMP (L-Gln route)
Step 1 of 1: GMP synthase (glutamine-hydrolyzing) (EC 6.3.5.2). Genes: guaA (GNY06_09255, A0A845PYX1)
  XMP + L-glutamine + ATP + H2O = GMP + L-glutamate + AMP + diphosphate + 2 H(+) [RHEA:11680]
